Organism: Mus musculus (translated from human by orthology)
Evidence: text mining, prediction, high-throughput screens or automatic expansion of pathway diagrams; not curated as such by hand

Text-mined or predicted regulation:
1. Transcription factors without a cited paper, each regulates transcription of [this gene product]: Atf7, Creb3, E2f5, Ehf, Gm28047, Ikzf1, Meis2, Pbx2, Zeb2 [ReMap, DoRothEA confidence D]; Ctcf, E2f1, Egr1, Esr1, Ets1, Fos, Foxa1, Gata3, Mitf, Spi1, Tal1, Tfap2c [PAZAR, DoRothEA confidence D]; Sox2 [HOCOMOCO, PAZAR, DoRothEA confidence C]; Stat1 [ARACNe-GTEx, PAZAR, DoRothEA confidence D]

Target: Col15a1
Identifier: O35206
Protein name: Collagen alpha-1(XV) chain